One subsystem of AGORA2 Klebsiella oxytoca CAV1374, a genome-scale metabolic model of Klebsiella oxytoca CAV1374, version 2.01: 13 reactions and 12 genes.
Reactions are grouped by the subsystem they have in other AGORA2 strains.

reaction | equation | compartment | EC | gene rule | PMID
3,4-Dihydroxy-2-butanone-4-phosphate synthase | D-ribulose 5-phosphate(2-) → 3,4-dihydroxy-2-butanone 4-phosphate + Formate + H+ | cytoplasm | 4.1.99.12 | Klebsiella_oxytoca_CAV1374__.RAST.CDS.3902 and Klebsiella_oxytoca_CAV1374__.RAST.CDS.1121 | -
riboflavin synthase | 4-(1-D-Ribitylamino)-5-aminouracil + 3,4-dihydroxy-2-butanone 4-phosphate → 6,7-Dimethyl-8-(1-D-ribityl)lumazine + 2 H2O + phosphate | cytoplasm | 2.5.1.9 | Klebsiella_oxytoca_CAV1374__.RAST.CDS.5153 | -
riboflavin synthase | 2 6,7-Dimethyl-8-(1-D-ribityl)lumazine → 4-(1-D-Ribitylamino)-5-aminouracil + Riboflavin | cytoplasm | 2.5.1.9 | Klebsiella_oxytoca_CAV1374__.RAST.CDS.2993 | -
Riboflavin Kinase | ATP + Riboflavin → ADP + FMN + H+ | cytoplasm | 2.7.1.26 | Klebsiella_oxytoca_CAV1374__.RAST.CDS.5621 and Klebsiella_oxytoca_CAV1374__.RAST.CDS.5621 | -
FMN Adenylyltransferase | ATP + FMN + H+ → FAD + Diphosphate | cytoplasm | 2.7.7.2 | Klebsiella_oxytoca_CAV1374__.RAST.CDS.5621 and Klebsiella_oxytoca_CAV1374__.RAST.CDS.5621 | -
FMN reductase | FMN + H+ + NADH → Reduced FMN + NAD+ | cytoplasm | 1.5.1.29 | Klebsiella_oxytoca_CAV1374__.RAST.CDS.4374 | -
Ferroxidase | 4 Fe2+ + 4 H+ + O2 → 4 Fe3+ + 2 H2O | cytoplasm | 1.16.3.1 | Klebsiella_oxytoca_CAV1374__.RAST.CDS.4595 | -
GTP cyclohydrolase II | GTP + 3 H2O → 2,5-Diamino-6-hydroxy-4-(5-phosphoribosylamino)-pyrimidine + Formate + 2 H+ + Diphosphate | cytoplasm | 3.5.4.25 | Klebsiella_oxytoca_CAV1374__.RAST.CDS.3902 | -
diaminohydroxyphosphoribosylaminopyrimidine deaminase | 2,5-Diamino-6-hydroxy-4-(5-phosphoribosylamino)-pyrimidine + H2O + H+ → 5-Amino-6-(5-phosphoribosylamino)uracil + Ammonium | cytoplasm | 3.5.4.26 | Klebsiella_oxytoca_CAV1374__.RAST.CDS.5154 and Klebsiella_oxytoca_CAV1374__.RAST.CDS.5154 | -
5-amino-6-(5-phosphoribosylamino)uracil reductase | 5-Amino-6-(5-phosphoribosylamino)uracil + H+ + NADPH → 5-Amino-6-(5-phosphoribitylamino)uracil + NADP+ | cytoplasm | 1.1.1.193 | Klebsiella_oxytoca_CAV1374__.RAST.CDS.5154 | -
pyrimidine phosphatase | 5-Amino-6-(5-phosphoribitylamino)uracil + H2O → 4-(1-D-Ribitylamino)-5-aminouracil + phosphate | cytoplasm | 3.1.3.- | - | -
GTP diphosphokinase | ATP + GTP → AMP + Guanosine 3-diphosphate 5-triphosphate + H+ | cytoplasm | 2.7.6.5 | Klebsiella_oxytoca_CAV1374__.RAST.CDS.1558 or Klebsiella_oxytoca_CAV1374__.RAST.CDS.521 | -
5-Nucleotidase (dTMP) | H2O + NMN → phosphate + N-Ribosylnicotinamide | cytoplasm | 3.1.3.35, 3.1.3.5, 3.1.3.89 | Klebsiella_oxytoca_CAV1374__.RAST.CDS.5049 or Klebsiella_oxytoca_CAV1374__.RAST.CDS.6174 | -

Genes: Klebsiella_oxytoca_CAV1374__.RAST.CDS.5154, Klebsiella_oxytoca_CAV1374__.RAST.CDS.3902, Klebsiella_oxytoca_CAV1374__.RAST.CDS.1121, Klebsiella_oxytoca_CAV1374__.RAST.CDS.4595, Klebsiella_oxytoca_CAV1374__.RAST.CDS.5621, Klebsiella_oxytoca_CAV1374__.RAST.CDS.4374, Klebsiella_oxytoca_CAV1374__.RAST.CDS.1558, Klebsiella_oxytoca_CAV1374__.RAST.CDS.521, Klebsiella_oxytoca_CAV1374__.RAST.CDS.5049, Klebsiella_oxytoca_CAV1374__.RAST.CDS.6174, Klebsiella_oxytoca_CAV1374__.RAST.CDS.5153, Klebsiella_oxytoca_CAV1374__.RAST.CDS.2993

Subsystem: Vitamin B2 metabolism